Organism: Tepidimicrobium xylanilyticum. Proteins placed by automatic annotation (unreviewed entries).

Sub-pathway: D-glyceraldehyde 3-phosphate and glycerone phosphate from D-glucose
Step 2 of 4: glucose-6-phosphate isomerase (EC 5.3.1.9). Genes: pgi (SAMN05660923_01481, A0A1H2XLS5)
  alpha-D-glucose 6-phosphate = beta-D-fructose 6-phosphate [RHEA:11816]
Step 3 of 4: 6-phosphofructokinase (EC 2.7.1.11). Genes: pfkA (SAMN05660923_00936, A0A1H2UU49)
  beta-D-fructose 6-phosphate + ATP = beta-D-fructose 1,6-bisphosphate + ADP + H(+) [RHEA:16109]

Sub-pathway: D-glyceraldehyde 3-phosphate from glycerone phosphate
Step 1 of 1: triose-phosphate isomerase (EC 5.3.1.1). Genes: tpiA (SAMN05660923_01949, A0A1H3A087)
  D-glyceraldehyde 3-phosphate = dihydroxyacetone phosphate [RHEA:18585]

Sub-pathway: pyruvate from D-glyceraldehyde 3-phosphate
Step 2 of 5: phosphoglycerate kinase (EC 2.7.2.3). Genes: pgk (SAMN05660923_01948, A0A1H3A1R9)
  (2R)-3-phosphoglycerate + ATP = (2R)-3-phospho-glyceroyl phosphate + ADP [RHEA:14801]
Step 3 of 5: phosphoglycerate mutase (2,3-diphosphoglycerate-dependent) (EC 5.4.2.11); phosphoglycerate mutase (2,3-diphosphoglycerate-independent) (EC 5.4.2.12). Genes: gpmI (SAMN05660923_01950, A0A1H3A0T4)
  (2R)-2-phosphoglycerate = (2R)-3-phosphoglycerate [RHEA:15901]
Step 4 of 5: phosphopyruvate hydratase (EC 4.2.1.11). Genes: eno (SAMN05660923_01951, A0A1H3A0H0)
  (2R)-2-phosphoglycerate = phosphoenolpyruvate + H2O [RHEA:10164]
Step 5 of 5: pyruvate kinase (EC 2.7.1.40). Genes: SAMN05660923_00935 (A0A1H2UU56)
  pyruvate + ATP = phosphoenolpyruvate + ADP + H(+) [RHEA:18157]

Pathway: glycolysis (carbohydrate degradation) in Tepidimicrobium xylanilyticum.
